A KEGG organism pathway
Organism: Paenibacillus polymyxa CR1 (Prokaryotes > Bacteria > Bacilli > Paenibacillus)
The steps and any description are KEGG's general ones. This genome's genes are matched to them by orthology.

## Reaction sequence 1
1) D-Fructose 6-phosphate => D-Glucosamine 6-phosphate. L-Glutamine + D-Fructose 6-phosphate <=> L-Glutamate + D-Glucosamine 6-phosphate (R00768, EC 2.6.1.16). Catalysed by glutamine---fructose-6-phosphate transaminase (isomerizing): X809_38310.
2) D-Glucosamine 6-phosphate <=> alpha-D-Glucosamine 1-phosphate. alpha-D-Glucosamine 1-phosphate <=> D-Glucosamine 6-phosphate (R02060, EC 5.4.2.10). Catalysed by phosphoglucosamine mutase: X809_38315.
3) alpha-D-Glucosamine 1-phosphate => N-Acetyl-alpha-D-glucosamine 1-phosphate. Acetyl-CoA + alpha-D-Glucosamine 1-phosphate <=> CoA + N-Acetyl-alpha-D-glucosamine 1-phosphate (R05332, EC 2.3.1.157). Catalysed by bifunctional UDP-N-acetylglucosamine pyrophosphorylase / glucosamine-1-phosphate N-acetyltransferase: glmU (X809_00195).
4) N-Acetyl-alpha-D-glucosamine 1-phosphate => UDP-N-acetyl-alpha-D-glucosamine. UTP + N-Acetyl-alpha-D-glucosamine 1-phosphate <=> Diphosphate + UDP-N-acetyl-alpha-D-glucosamine (R00416, EC 2.7.7.23). Catalysed by bifunctional UDP-N-acetylglucosamine pyrophosphorylase / glucosamine-1-phosphate N-acetyltransferase: glmU.
5) UDP-N-acetyl-alpha-D-glucosamine => UDP-N-acetyl-3-(1-carboxyvinyl)-D-glucosamine. Phosphoenolpyruvate + UDP-N-acetyl-alpha-D-glucosamine <=> UDP-N-acetyl-3-(1-carboxyvinyl)-D-glucosamine + Orthophosphate (R00660, EC 2.5.1.7). Catalysed by UDP-N-acetylglucosamine 1-carboxyvinyltransferase: X809_32670, X809_39765.
6) UDP-N-acetyl-3-(1-carboxyvinyl)-D-glucosamine => UDP-N-acetylmuramate. UDP-N-acetylmuramate + NAD+ <=> UDP-N-acetyl-3-(1-carboxyvinyl)-D-glucosamine + NADH + H+ (R03191, EC 1.3.1.98). Catalysed by UDP-N-acetylmuramate dehydrogenase: X809_32675. Alternatively: UDP-N-acetylmuramate + NADP+ <=> UDP-N-acetyl-3-(1-carboxyvinyl)-D-glucosamine + NADPH + H+ (R03192, EC 1.3.1.98). Catalysed by UDP-N-acetylmuramate dehydrogenase: X809_32675.

## Reaction sequence 2
1) alpha-D-Glucose => alpha-D-Glucose 6-phosphate. ATP + alpha-D-Glucose <=> ADP + alpha-D-Glucose 6-phosphate (R01786, EC 2.7.1.2). Catalysed by glucokinase: X809_00585, X809_01540.
2) alpha-D-Glucose 6-phosphate <=> D-Glucose 1-phosphate. D-Glucose 1-phosphate <=> alpha-D-Glucose 6-phosphate (R00959, EC 5.4.2.2). Catalysed by phosphoglucomutase: X809_39715.
3) D-Glucose 1-phosphate <=> UDP-glucose. UTP + D-Glucose 1-phosphate <=> Diphosphate + UDP-glucose (R00289, EC 2.7.7.9). Catalysed by UTP--glucose-1-phosphate uridylyltransferase: X809_01440, X809_05810, X809_39205.

## Reaction sequence 3
1) alpha-D-Galactose => alpha-D-Galactose 1-phosphate. ATP + alpha-D-Galactose <=> ADP + alpha-D-Galactose 1-phosphate (R01092, EC 2.7.1.6). Catalysed by galactokinase: X809_27635, X809_35010.
2) alpha-D-Galactose 1-phosphate <=> UDP-alpha-D-galactose. UDP-glucose + alpha-D-Galactose 1-phosphate <=> D-Glucose 1-phosphate + UDP-alpha-D-galactose (R00955, EC 2.7.7.12). Catalysed by UDPglucose--hexose-1-phosphate uridylyltransferase: X809_35000.

## Reaction sequence 4 (genes listed for only part of it)
1) D-Fructose 6-phosphate <=> D-Mannose 6-phosphate. D-Mannose 6-phosphate <=> D-Fructose 6-phosphate (R00772, EC 5.3.1.8). Catalysed by mannose-6-phosphate isomerase: X809_07640.
2) D-Mannose 6-phosphate <=> D-Mannose 1-phosphate. Reaction R01818. No gene is listed for this step.
3) D-Mannose 1-phosphate <=> GDP-mannose. GTP + D-Mannose 1-phosphate <=> Diphosphate + GDP-mannose (R00885, EC 2.7.7.13). Catalysed by mannose-1-phosphate guanylyltransferase: X809_05880, X809_11890, X809_35740.

## Further reactions
  UDP-glucose => UDP-glucuronate. UDP-glucose + H2O + 2 NAD+ <=> UDP-glucuronate + 2 NADH + 2 H+ (R00286, EC 1.1.1.22). Catalysed by UDPglucose 6-dehydrogenase: X809_05865, X809_05955.
  UDP-glucose <=> UDP-alpha-D-galactose (R00291, EC 5.1.3.2). Catalysed by UDP-glucose 4-epimerase: X809_35005, X809_36195.
  D-Glucosamine 6-phosphate => D-Fructose 6-phosphate. D-Glucosamine 6-phosphate + H2O <=> D-Fructose 6-phosphate + Ammonia (R00765, EC 3.5.99.6). Catalysed by glucosamine-6-phosphate deaminase: X809_36075.
  UDP-N-acetyl-alpha-D-glucosamine <=> UDP-N-acetyl-D-mannosamine (R00420, EC 5.1.3.14). Catalysed by UDP-N-acetylglucosamine 2-epimerase (non-hydrolysing): X809_21330, X809_39825.
  N-Acetyl-D-mannosamine 6-phosphate <=> N-Acetyl-D-glucosamine 6-phosphate. N-Acetyl-D-glucosamine 6-phosphate <=> N-Acetyl-D-mannosamine 6-phosphate (R02087, EC 5.1.3.9). Catalysed by N-acylglucosamine-6-phosphate 2-epimerase: X809_01530.
  N-Acetyl-D-glucosamine 6-phosphate => D-Glucosamine 6-phosphate. N-Acetyl-D-glucosamine 6-phosphate + H2O <=> D-Glucosamine 6-phosphate + Acetate (R02059, EC 3.5.1.25). Catalysed by N-acetylglucosamine-6-phosphate deacetylase: X809_36080.
  N-Acetyl-D-glucosamine => N-Acetyl-D-glucosamine 6-phosphate. Protein N(pi)-phospho-L-histidine + N-Acetyl-D-glucosamine <=> Protein histidine + N-Acetyl-D-glucosamine 6-phosphate (R05199, EC 2.7.1.193). Catalysed by N-acetylglucosamine PTS system EIICBA or EIICB component: X809_35645.
  Chitosan => D-Glucosaminide. Chitosan + H2O <=> D-Glucosaminide + Chitosan (R02833, EC 3.2.1.132). Catalysed by chitosanase: X809_34215.
  alpha-D-Glucose 6-phosphate <=> beta-D-Fructose 6-phosphate (R02740, EC 5.3.1.9). Catalysed by glucose-6-phosphate isomerase: X809_07025.
  alpha-D-Glucose 6-phosphate <=> D-Fructose 6-phosphate (R13199, EC 5.3.1.9). Catalysed by glucose-6-phosphate isomerase: X809_07025.
  D-Glucose 1-phosphate <=> ADP-glucose. ATP + D-Glucose 1-phosphate <=> Diphosphate + ADP-glucose (R00948, EC 2.7.7.27). Catalysed by glucose-1-phosphate adenylyltransferase: glgC (X809_11155), X809_11160, glgC (X809_14585).
  D-Glucose 1-phosphate <=> CDP-glucose. CTP + D-Glucose 1-phosphate <=> Diphosphate + CDP-glucose (R00956, EC 2.7.7.33). Catalysed by glucose-1-phosphate cytidylyltransferase: X809_39495.
  D-Glucose 1-phosphate => dTDP-glucose. dTTP + D-Glucose 1-phosphate <=> Diphosphate + dTDP-glucose (R02328, EC 2.7.7.24). Catalysed by glucose-1-phosphate thymidylyltransferase: X809_36305, X809_39155.
  1,4-beta-D-Xylan => D-Xylose. D-Xylose + 1,4-beta-D-Xylan <=> 1,4-beta-D-Xylan + H2O (R01433, EC 3.2.1.37). Catalysed by xylan 1,4-beta-xylosidase: X809_32490; xylan 1,4-beta-xylosidase: X809_41010.
  Arabinan => L-Arabinose. Arabinan + H2O <=> Arabinan + L-Arabinose (R01762, EC 3.2.1.55). Catalysed by alpha-L-arabinofuranosidase: X809_01410, X809_28270, X809_31680; arabinoxylan arabinofuranohydrolase: X809_29140.
  D-Mannose => D-Mannose 6-phosphate. Protein N(pi)-phospho-L-histidine + D-Mannose <=> Protein histidine + D-Mannose 6-phosphate (R02630, EC 2.7.1.191). Catalysed by mannose PTS system EIIA component: X809_28430; mannose PTS system EIIAB component: X809_28435; mannose PTS system EIIC component: X809_12985; mannose PTS system EIID component: X809_28440.
  D-Fructose => D-Fructose 6-phosphate. ATP + D-Fructose <=> ADP + D-Fructose 6-phosphate (R00760, EC 2.7.1.4). Catalysed by fructokinase: X809_07890, X809_28455.
  D-Glucose => alpha-D-Glucose 6-phosphate. Protein N(pi)-phospho-L-histidine + D-Glucose <=> Protein histidine + alpha-D-Glucose 6-phosphate (R02738, EC 2.7.1.199). Catalysed by glucose PTS system EIICBA or EIICB component: X809_32030, X809_34975.

## Compounds on the reference map, across all species
UDP-glucose; D-Glucose; UDP-N-acetyl-alpha-D-glucosamine; UDP-alpha-D-galactose; D-Fructose 6-phosphate; D-Fructose; GDP-mannose; D-Glucose 1-phosphate; CMP-N-acetylneuraminate; N-Acetyl-D-glucosamine; D-Mannose; UDP-glucuronate; D-Xylose; UDP-D-xylose; D-Glucuronate; UDP-N-acetyl-D-galactosamine; D-Arabinose; L-Arabinose; alpha-D-Glucose; N-Acetylneuraminate; D-Mannose 6-phosphate; GDP-L-fucose; D-Glucosamine; D-Galacturonate; D-Glucosamine 6-phosphate; N-Acetyl-D-glucosamine 6-phosphate; GDP-glucose; alpha-D-Galactose 1-phosphate; Chitin; ADP-glucose; CDP-glucose; UDP-D-galacturonate; D-Mannose 1-phosphate; N-Acetyl-D-mannosamine; alpha-D-Glucose 6-phosphate; Pectin; Chitosan; UDP-L-arabinose; GDP-D-mannuronate; alpha-D-Galactose; Ferricytochrome b5; Ferrocytochrome b5; L-Fucose; UDP-N-acetylmuramate; N-Acetyl-D-galactosamine; UDP-N-acetyl-D-mannosamine; CDP-4-dehydro-6-deoxy-D-glucose; GDP-4-dehydro-6-deoxy-D-mannose; UDP-apiose; Chitobiose; CDP-abequose; UDP-L-rhamnose; GDP-L-galactose; 1,4-beta-D-Xylan; Arabinan; N-Acetylmuramate; GDP-6-deoxy-D-talose; L-Fucose 1-phosphate; GDP-6-deoxy-D-mannose; N-Glycoloyl-neuraminate; CDP-3,6-dideoxy-D-glucose; CDP-3,6-dideoxy-D-mannose; CMP-N-glycoloylneuraminate; UDP-alpha-D-galactofuranose; beta-L-Arabinose 1-phosphate; 1-Phospho-alpha-D-galacturonate; UDP-4-dehydro-6-deoxy-D-glucose; N-Acetyl-D-mannosamine 6-phosphate; CDP-4-dehydro-3,6-dideoxy-D-glucose; N-Acetyl-alpha-D-glucosamine 1-phosphate; UDP-N-acetyl-2-amino-2-deoxy-D-glucuronate; UDP-2-acetamido-4-dehydro-2,6-dideoxyglucose; UDP-2-acetamido-4-amino-2,4,6-trideoxy-alpha-D-glucose; UDP-N-acetyl-3-(1-carboxyvinyl)-D-glucosamine; D-Glucuronate 1-phosphate; D-Glucosaminide; alpha-D-Glucosamine 1-phosphate; UDP-N-acetyl-D-mannosaminouronate; N-Acetylneuraminate 9-phosphate; D-Galactosamine 6-phosphate; UDP-6-sulfoquinovose; UDP-N-acetyl-D-galactosaminuronic acid; GDP-L-gulose; UDP-L-Ara4N; UDP-L-Ara4FN; UDP-L-Ara4O; Undecaprenyl phosphate alpha-L-Ara4FN; Undecaprenyl phosphate alpha-L-Ara4N; alpha-D-Arabinopyranose 1-phosphate; N-Acetylmuramic acid 6-phosphate; GDP-D-arabinopyranose; CDP-4-dehydro-3,6-dideoxy-D-glucose epimer; CDP-ascarylose; UDP-4-keto-rhamnose; N-Acetyl-alpha-D-galactosamine 1-phosphate; UDP-L-arabinofuranose; UDP-2,3-diacetamido-2,3-dideoxy-alpha-D-glucuronate; UDP-2,3-diacetamido-2,3-dideoxy-alpha-D-mannuronate; 1,6-Anhydro-N-acetyl-beta-muramate; UDP-2-acetamido-2,6-dideoxy-beta-L-arabino-hexos-4-ulose; UDP-4-amino-4,6-dideoxy-N-acetyl-beta-L-altrosamine; UDP-2,4-bis(acetamido)-2,4,6-trideoxy-beta-L-altropyranose; 2,4-Bis(acetamido)-2,4,6-trideoxy-beta-L-altropyranose; Pseudaminic acid; CMP-pseudaminic acid; UDP-N,N'-diacetylbacillosamine; UDP-2-acetamido-3-amino-2,3-dideoxy-alpha-D-glucuronate; UDP-2-acetamido-2-deoxy-alpha-D-ribo-hex-3-uluronate; N,N'-Diacetyllegionaminate; CMP-N,N'-diacetyllegionaminate; 2,4-Diacetamido-2,4,6-trideoxy-D-mannopyranose; GDP-4-amino-4,6-dideoxy-alpha-D-mannose; GDP-4-acetamido-4,6-dideoxy-alpha-D-mannose; 3-Deoxy-D-glycero-D-galacto-non-2-ulopyranosonate; N-Acetylmuramic acid alpha-1-phosphate; 3-Deoxy-D-glycero-D-galacto-non-2-ulopyranosonate 9-phosphate; CMP-3-deoxy-D-glycero-D-galacto-non-2-ulopyranosonate; alpha-D-Galactosamine 1-phosphate

The pathway described above: Amino sugar and nucleotide sugar metabolism - Paenibacillus polymyxa CR1
KEGG pathway ppol00520
Class: Metabolism > Carbohydrate metabolism

## Modules complete in this genome
  UDP-Glc biosynthesis, Glc => UDP-Glc (M00549)
  UDP-Gal biosynthesis, Gal => UDP-Gal (M00554)
  UDP-GlcNAc biosynthesis, prokaryotes, Fru-6P => UDP-GlcNAc (M00909)
  UDP-MurNAc biosynthesis, Fru-6P => UDP-MurNAc (M00995)

## Related pathways
  Glycolysis / Gluconeogenesis; Pentose and glucuronate interconversions; Fructose and mannose metabolism; Galactose metabolism; Ascorbate and aldarate metabolism; Starch and sucrose metabolism; Polyketide sugar unit biosynthesis; Acarbose and validamycin biosynthesis; Peptidoglycan biosynthesis
